Organism: Oryza sativa Japonica Group
Source: MapMan bin assignment (MapMan store resource 541)

Genes assigned to this bin (2):
- LOC4343168 (DNA-directed RNA polymerases II, IV and V subunit 6A)
- LOC4333343 (DNA-directed RNA polymerases II, IV and V subunit 6A)

MapMan bin: RNA biosynthesis > DNA-dependent RNA polymerase complexes > RNA polymerase I/II/III/IV/V shared components > subunit NRP-ABCDE6
Identifier: 15.1.6.1
Parent bin: RNA biosynthesis > DNA-dependent RNA polymerase complexes > RNA polymerase I/II/III/IV/V shared components
